Type X secretion system in Paroceanicella profunda D4M1

Genome GCF_005887635.2 (Alphaproteobacteria); 1 of 6 orthologous groups present.

- ZliS, Type X secretion system component, combines lysozyme-like N-acetylmuramidase GH108 and peptidoglycan hydrolase domains (COG3926): FDP22_RS10895 (WP_138572875.1, 204 aa)
Not found in this genome: ChiW (COG6077), ChiX (COG6078), ChiY (COG6079), ChiZ (COG6080), LydA (COG6081)
